# Tryptophan metabolism - Brucella pseudintermedia
KEGG pathway bpsn00380
Organism: Brucella pseudintermedia (Prokaryotes > Bacteria > Alphaproteobacteria > Brucella)
Genes are placed on KEGG's reference pathway by orthology. The organism may not use every step.
Class: Metabolism > Amino acid metabolism

Reactions
* 3-Hydroxyanthranilate => Cinnavalininate. 2 3-Hydroxyanthranilate + 4 Oxygen <=> Cinnavalininate + 2 Superoxide + 2 Hydrogen peroxide + 2 H+ (R02670, EC 1.11.1.6). Catalysed by catalase: katA (NIK97_14725), NIK97_18185.
* Indole-3-acetaldehyde => Indole-3-acetate. Indole-3-acetaldehyde + NAD+ + H2O <=> Indole-3-acetate + NADH + H+ (R02678, EC 1.2.1.3). Catalysed by aldehyde dehydrogenase (NAD+): NIK97_06625, NIK97_20085.
* (Indol-3-yl)acetamide => Indole-3-acetate. (Indol-3-yl)acetamide + H2O <=> Indole-3-acetate + Ammonia (R03096, EC 3.5.1.4). Catalysed by amidase: NIK97_16705.
* 2-Oxoadipate => Glutaryl-CoA. 2-Oxoadipate + CoA + NAD+ <=> Glutaryl-CoA + CO2 + NADH + H+ (R01933, EC 1.2.1.-). Catalysed by dihydrolipoyl dehydrogenase: lpdA (NIK97_03375), lpdA (NIK97_08405), lpdA (NIK97_12740); 2-oxoglutarate dehydrogenase E2 component (dihydrolipoamide succinyltransferase): odhB (NIK97_08425).
* Glutaryl-CoA => Crotonoyl-CoA. Glutaryl-CoA + Electron-transferring flavoprotein <=> Crotonoyl-CoA + Reduced electron-transferring flavoprotein + CO2 (R02488, EC 1.3.8.6). Catalysed by glutaryl-CoA dehydrogenase: NIK97_02840.
* Crotonoyl-CoA => (S)-3-Hydroxybutanoyl-CoA. (S)-3-Hydroxybutanoyl-CoA <=> Crotonoyl-CoA + H2O (R03026, EC 4.2.1.17). Catalysed by enoyl-CoA hydratase: NIK97_09375; 3-hydroxyacyl-CoA dehydrogenase / enoyl-CoA hydratase / 3-hydroxybutyryl-CoA epimerase: NIK97_19205.
* (S)-3-Hydroxybutanoyl-CoA => Acetoacetyl-CoA. (S)-3-Hydroxybutanoyl-CoA + NAD+ <=> Acetoacetyl-CoA + NADH + H+ (R01975, EC 1.1.1.35). Catalysed by 3-hydroxyacyl-CoA dehydrogenase / enoyl-CoA hydratase / 3-hydroxybutyryl-CoA epimerase: NIK97_19205.
* Acetoacetyl-CoA => Acetyl-CoA. 2 Acetyl-CoA <=> CoA + Acetoacetyl-CoA (R00238, EC 2.3.1.9). Catalysed by acetyl-CoA C-acetyltransferase: NIK97_07415, NIK97_14575, NIK97_19200.
* 5-Hydroxyindoleacetaldehyde => 5-Hydroxyindoleacetate. 5-Hydroxyindoleacetaldehyde + NAD+ + H2O <=> 5-Hydroxyindoleacetate + H+ + NADH (R04903, EC 1.2.1.3). Catalysed by aldehyde dehydrogenase (NAD+): NIK97_06625, NIK97_20085.
